A KEGG organism pathway
Organism: Candidatus Methanoplasma termitum (Prokaryotes > Archaea > Thermoplasmatota > Methanoplasma)
Genes are placed on KEGG's reference pathway by orthology. The organism may not use every step.

[Reaction sequence 1]
1) Chorismate => Anthranilate. Chorismate + Ammonia <=> Anthranilate + Pyruvate + H2O (R00985, EC 4.1.3.27). Catalysed by anthranilate synthase component I: trpE (Mpt1_c00470); anthranilate synthase component II: trpG1 (Mpt1_c00480). Alternatively: Chorismate + L-Glutamine <=> Anthranilate + Pyruvate + L-Glutamate (R00986, EC 4.1.3.27). Catalysed by anthranilate synthase component I: trpE; anthranilate synthase component II: trpG1.
2) Anthranilate <=> N-(5-Phospho-D-ribosyl)anthranilate. N-(5-Phospho-D-ribosyl)anthranilate + Diphosphate <=> Anthranilate + 5-Phospho-alpha-D-ribose 1-diphosphate (R01073, EC 2.4.2.18). Catalysed by anthranilate phosphoribosyltransferase: trpD (Mpt1_c00490).
3) N-(5-Phospho-D-ribosyl)anthranilate <=> 1-(2-Carboxyphenylamino)-1-deoxy-D-ribulose 5-phosphate (R03509, EC 5.3.1.24). Catalysed by phosphoribosylanthranilate isomerase: trpF (Mpt1_c00510).
4) 1-(2-Carboxyphenylamino)-1-deoxy-D-ribulose 5-phosphate <=> Indoleglycerol phosphate. 1-(2-Carboxyphenylamino)-1-deoxy-D-ribulose 5-phosphate <=> Indoleglycerol phosphate + CO2 + H2O (R03508, EC 4.1.1.48). Catalysed by indole-3-glycerol phosphate synthase: trpC (Mpt1_c00500).
5) Indoleglycerol phosphate <=> L-Tryptophan. L-Serine + Indoleglycerol phosphate <=> L-Tryptophan + D-Glyceraldehyde 3-phosphate + H2O (R02722, EC 4.2.1.20). Catalysed by tryptophan synthase alpha chain: trpA (Mpt1_c00530); tryptophan synthase beta chain: trpB11 (Mpt1_c00520); tryptophan synthase beta chain: trpB12 (Mpt1_c12140).

[Reaction sequence 2]
1) Chorismate <=> Prephenate (R01715, EC 5.4.99.5). Catalysed by chorismate mutase: Mpt1_c02470; chorismate mutase / prephenate dehydrogenase: aroQ (Mpt1_c10450).
2) Prephenate => Phenylpyruvate. Prephenate <=> Phenylpyruvate + H2O + CO2 (R01373, EC 4.2.1.51). Catalysed by prephenate dehydratase: pheA (Mpt1_c07490).
3) Phenylpyruvate <=> L-Phenylalanine. L-Phenylalanine + 2-Oxoglutarate <=> Phenylpyruvate + L-Glutamate (R00694, EC 2.6.1.1, 2.6.1.9). Catalysed by aspartate aminotransferase: aspC1 (Mpt1_c01680), Mpt1_c13100; histidinol-phosphate aminotransferase: aspC3 (Mpt1_c02410).

[Reaction sequence 3]
1) Chorismate <=> Prephenate. Reaction R01715 (Mpt1_c02470, aroQ), as in step 1 of reaction sequence 2.
2) Prephenate <=> 3-(4-Hydroxyphenyl)pyruvate. Prephenate + NAD+ <=> 3-(4-Hydroxyphenyl)pyruvate + CO2 + NADH + H+ (R01728, EC 1.3.1.12). Catalysed by chorismate mutase / prephenate dehydrogenase: aroQ.
3) 3-(4-Hydroxyphenyl)pyruvate <=> L-Tyrosine. L-Tyrosine + 2-Oxoglutarate <=> 3-(4-Hydroxyphenyl)pyruvate + L-Glutamate (R00734, EC 2.6.1.1, 2.6.1.9). Catalysed by aspartate aminotransferase: aspC1, Mpt1_c13100; histidinol-phosphate aminotransferase: aspC3.

[Further reactions]
- Shikimate => Shikimate 3-phosphate. ATP + Shikimate <=> ADP + Shikimate 3-phosphate (R02412, EC 2.7.1.71). Catalysed by shikimate kinase: aroK (Mpt1_c09830).
- Shikimate 3-phosphate <=> 5-O-(1-Carboxyvinyl)-3-phosphoshikimate. Phosphoenolpyruvate + Shikimate 3-phosphate <=> Orthophosphate + 5-O-(1-Carboxyvinyl)-3-phosphoshikimate (R03460, EC 2.5.1.19). Catalysed by 3-phosphoshikimate 1-carboxyvinyltransferase: aroA (Mpt1_c09820).
- 5-O-(1-Carboxyvinyl)-3-phosphoshikimate => Chorismate. 5-O-(1-Carboxyvinyl)-3-phosphoshikimate <=> Chorismate + Orthophosphate (R01714, EC 4.2.3.5). Catalysed by chorismate synthase: aroC (Mpt1_c09810).
- L-Arogenate => L-Phenylalanine. L-Arogenate <=> L-Phenylalanine + H2O + CO2 (R00691, EC 4.2.1.51). Catalysed by prephenate dehydratase: pheA.
- Indoleglycerol phosphate <=> Indole. Indoleglycerol phosphate <=> Indole + D-Glyceraldehyde 3-phosphate (R02340, EC 4.2.1.20). Catalysed by tryptophan synthase alpha chain: trpA; tryptophan synthase beta chain: trpB11; tryptophan synthase beta chain: trpB12.
- Indole => L-Tryptophan. L-Serine + Indole <=> L-Tryptophan + H2O (R00674, EC 4.2.1.20). Catalysed by tryptophan synthase alpha chain: trpA; tryptophan synthase beta chain: trpB11; tryptophan synthase beta chain: trpB12.
- 6-Deoxy-5-ketofructose 1-phosphate + L-Aspartate 4-semialdehyde => 2-Amino-3,7-dideoxy-D-threo-hept-6-ulosonic acid. L-Aspartate 4-semialdehyde + 6-Deoxy-5-ketofructose 1-phosphate <=> 2-Amino-3,7-dideoxy-D-threo-hept-6-ulosonic acid + Hydroxypyruvaldehyde phosphate (R08568, EC 2.2.1.10). Catalysed by fructose-bisphosphate aldolase / 2-amino-3,7-dideoxy-D-threo-hept-6-ulosonate synthase: aroA'1 (Mpt1_c09850), aroA'2 (Mpt1_c10430).
- 2-Amino-3,7-dideoxy-D-threo-hept-6-ulosonic acid => 3-Dehydroquinate. 2-Amino-3,7-dideoxy-D-threo-hept-6-ulosonic acid + H2O + NAD+ <=> 3-Dehydroquinate + Ammonia + NADH + H+ (R08569, EC 1.4.1.24). Catalysed by 3-dehydroquinate synthase II: aroB' (Mpt1_c10440).

Name of this pathway: Phenylalanine, tyrosine and tryptophan biosynthesis - Candidatus Methanoplasma termitum
KEGG pathway mear00400
Class: Metabolism > Amino acid metabolism

[Modules complete in this genome]
- Tryptophan biosynthesis, chorismate => tryptophan (M00023)
